Pathway: RNA polymerase - Leguminivora glycinivorella (soybean pod borer)
KEGG pathway lgly03020
Organism: Leguminivora glycinivorella (soybean pod borer) (Eukaryotes > Animals > Insects > Lepidoptera)
Projected from a reference pathway through KEGG orthologs, so not all of it need apply to this organism.
Class: Genetic Information Processing > Transcription

## Genes
RpII140 (125227086): DNA-directed RNA polymerase II subunit RPB2 [K03010; EC 2.7.7.6]
125225109: DNA-directed RNA polymerase II subunit RPB1-like [K03006; EC 2.7.7.6]
125225673: LOW QUALITY PROTEIN: DNA-directed RNA polymerase II subunit RPB1-like [K03006; EC 2.7.7.6]
125238657: uncharacterized protein LOC125238657 isoform X1 [K03006; EC 2.7.7.6]
RpII33 (125232917): DNA-directed RNA polymerase II subunit RPB3 [K03011]
Rpb11 (125228331): DNA-directed RNA polymerase II subunit RPB11 [K03008]
Polr2D (125230541): DNA-directed RNA polymerase II subunit Rpb4 [K03012]
Rpb7 (125232872): DNA-directed RNA polymerase II subunit RPB7 [K03015]
RpII15 (125241566): DNA-directed RNA polymerase II subunit RPB9 [K03017]
Polr2M (125227783): uncharacterized protein LOC125227783 [K21987]
RpIII128 (125227880): DNA-directed RNA polymerase III subunit RPC2 [K03021; EC 2.7.7.6]
Polr3A (125232627): DNA-directed RNA polymerase III subunit RPC1 isoform X1 [K03018; EC 2.7.7.6]
l(2)37Cg (125228971): probable DNA-directed RNA polymerases I and III subunit RPAC2 isoform X1 [K03020]
Polr1C (125232809): DNA-directed RNA polymerases I and III subunit RPAC1 [K03027]
Polr3C (125235988): DNA-directed RNA polymerase III subunit RPC3 [K03023]
RpIIIC53 (125227093): DNA-directed RNA polymerase III subunit RPC4 isoform X1 [K03026]
Polr3E (125233584): LOW QUALITY PROTEIN: DNA-directed RNA polymerase III subunit RPC5 [K14721]
Polr3F (125232494): probable DNA-directed RNA polymerase III subunit RPC6 [K03025]
Polr3G (125232152): DNA-directed RNA polymerase III subunit RPC7-like [K03024]
Polr3H (125232261): DNA-directed RNA polymerase III subunit RPC8 [K03022]
125228136: DNA-directed RNA polymerase III subunit RPC9-like isoform X1 [K25304]
Polr3K (125236542): DNA-directed RNA polymerase III subunit RPC10 [K03019]
RpI135 (125241696): DNA-directed RNA polymerase I subunit RPA2 [K03002; EC 2.7.7.6]
RpI1 (125230166): DNA-directed RNA polymerase I subunit RPA1 [K02999; EC 2.7.7.6]
RpI12 (125241930): DNA-directed RNA polymerase I subunit RPA12 [K03000]
Polr1F (125233321): DNA-directed RNA polymerase I subunit RPA43 [K03004]
125239458: DNA-directed RNA polymerase I subunit RPA49-like [K03005]
Rpb5 (125234750): DNA-directed RNA polymerases I, II, and III subunit RPABC1 [K03013]
RpII18 (125228171): DNA-directed RNA polymerases I, II, and III subunit RPABC2 [K03014]
Rpb8 (125239942): DNA-directed RNA polymerases I, II, and III subunit RPABC3 [K03016]
Rpb12 (125225529): DNA-directed RNA polymerases I, II, and III subunit RPABC4 [K03009]
Rpb10 (125237611): DNA-directed RNA polymerases I, II, and III subunit RPABC5 [K03007]
